A KEGG organism pathway
Organism: Comamonas odontotermitis (Prokaryotes > Bacteria > Betaproteobacteria > Comamonas)
The steps and any description are KEGG's general ones. This genome's genes are matched to them by orthology.

Genes:
  rocF (LAD35_09235): arginase [K01476; EC 3.5.3.1]
  petA (LAD35_17210): ubiquinol-cytochrome c reductase iron-sulfur subunit [K00411; EC 7.1.1.8]

Name of this pathway: Efferocytosis - Comamonas odontotermitis
KEGG pathway codo04148
Class: Cellular Processes > Transport and catabolism
